D-glycero-D-manno-heptose 7-phosphate biosynthesis in Bradyrhizobium erythrophlei

Class: Carbohydrate biosynthesis. Proteins placed by automatic annotation (unreviewed entries).

Sub-pathway: D-glycero-alpha-D-manno-heptose 7-phosphate and D-glycero-beta-D-manno-heptose 7-phosphate from sedoheptulose 7-phosphate
Step 1 of 1: D-sedoheptulose-7-phosphate isomerase (EC 5.3.1.28). Genes: gmhA (SAMN05444170_5232, A0A1M7UIA3)
  2 D-sedoheptulose 7-phosphate = D-glycero-alpha-D-manno-heptose 7-phosphate + D-glycero-beta-D-manno-heptose 7-phosphate [RHEA:27489]
